Organism: Trichechus manatus latirostris. Proteins placed by automatic annotation (unreviewed entries).

Member: NADP-retinol dehydrogenase (EC 1.1.1.300). Genes: RDH10 (A0A2Y9DEF1)
  all-trans-retinol + NADP(+) = all-trans-retinal + NADPH + H(+) [RHEA:25033]
Member: hydroperoxy icosatetraenoate dehydratase (EC 4.2.1.152). Genes: LOC101359275 (A0A2Y9R1E9)
  all-trans-retinol + reduced [NADPH--hemoprotein reductase] + O2 = all-trans-retinal + oxidized [NADPH--hemoprotein reductase] + 2 H2O + H(+) [RHEA:42092]
  estrone + reduced [NADPH--hemoprotein reductase] + O2 = 2-hydroxyestrone + oxidized [NADPH--hemoprotein reductase] + H2O + H(+) [RHEA:47208]
  estrone + reduced [NADPH--hemoprotein reductase] + O2 = 4-hydroxyestrone + oxidized [NADPH--hemoprotein reductase] + H2O + H(+) [RHEA:47292]
  17beta-estradiol + reduced [NADPH--hemoprotein reductase] + O2 = 2-hydroxy-17beta-estradiol + oxidized [NADPH--hemoprotein reductase] + H2O + H(+) [RHEA:47212]
  17beta-estradiol + reduced [NADPH--hemoprotein reductase] + O2 = 4-hydroxy-17beta-estradiol + oxidized [NADPH--hemoprotein reductase] + H2O + H(+) [RHEA:47280]
  (4Z,7Z,10Z,13Z,16Z,19Z)-docosahexaenoate + reduced [NADPH--hemoprotein reductase] + O2 = (19R,20S)-epoxy-(4Z,7Z,10Z,13Z,16Z)-docosapentaenoate + oxidized [NADPH--hemoprotein reductase] + H2O + H(+) [RHEA:52120]
  (5Z,8Z,11Z,14Z)-eicosatetraenoate + reduced [NADPH--hemoprotein reductase] + O2 = (14R,15S)-epoxy-(5Z,8Z,11Z)-eicosatrienoate + oxidized [NADPH--hemoprotein reductase] + H2O + H(+) [RHEA:49860]
  all-trans-retinal + reduced [NADPH--hemoprotein reductase] + O2 = all-trans-retinoate + oxidized [NADPH--hemoprotein reductase] + H2O + 2 H(+) [RHEA:42088]
  (12S)-hydroperoxy-(5Z,8Z,10E,14Z)-eicosatetraenoate = 12-oxo-(5Z,8Z,10E,14Z)-eicosatetraenoate + H2O [RHEA:37947]
  (15S)-hydroperoxy-(5Z,8Z,11Z,13E)-eicosatetraenoate = 15-oxo-(5Z,8Z,11Z,13E)-eicosatetraenoate + H2O [RHEA:48636]
  (5S)-hydroperoxy-(6E,8Z,11Z,14Z)-eicosatetraenoate = 5-oxo-(6E,8Z,11Z,14Z)-eicosatetraenoate + H2O [RHEA:48632]
  (13S)-hydroperoxy-(9Z,11E)-octadecadienoate = 13-oxo-(9Z,11E)-octadecadienoate + H2O [RHEA:48716]
  (5Z,8Z,11Z,14Z,17Z)-eicosapentaenoate + reduced [NADPH--hemoprotein reductase] + O2 = (17R,18S)-epoxy-(5Z,8Z,11Z,14Z)-eicosatetraenoate + oxidized [NADPH--hemoprotein reductase] + H2O + H(+) [RHEA:39779]
  (5Z,8Z,11Z,14Z)-eicosatetraenoate + reduced [NADPH--hemoprotein reductase] + O2 = 19-hydroxy-(5Z,8Z,11Z,14Z)-eicosatetraenoate + oxidized [NADPH--hemoprotein reductase] + H2O + H(+) [RHEA:39759]
Member: hydroperoxy icosatetraenoate dehydratase (EC 4.2.1.152). Genes: LOC101359275 (A0A2Y9DHQ3)
  all-trans-retinol + reduced [NADPH--hemoprotein reductase] + O2 = all-trans-retinal + oxidized [NADPH--hemoprotein reductase] + 2 H2O + H(+) [RHEA:42092]
  17beta-estradiol + reduced [NADPH--hemoprotein reductase] + O2 = 2-hydroxy-17beta-estradiol + oxidized [NADPH--hemoprotein reductase] + H2O + H(+) [RHEA:47212]
  estrone + reduced [NADPH--hemoprotein reductase] + O2 = 4-hydroxyestrone + oxidized [NADPH--hemoprotein reductase] + H2O + H(+) [RHEA:47292]
  estrone + reduced [NADPH--hemoprotein reductase] + O2 = 2-hydroxyestrone + oxidized [NADPH--hemoprotein reductase] + H2O + H(+) [RHEA:47208]
  17beta-estradiol + reduced [NADPH--hemoprotein reductase] + O2 = 4-hydroxy-17beta-estradiol + oxidized [NADPH--hemoprotein reductase] + H2O + H(+) [RHEA:47280]
  (4Z,7Z,10Z,13Z,16Z,19Z)-docosahexaenoate + reduced [NADPH--hemoprotein reductase] + O2 = (19R,20S)-epoxy-(4Z,7Z,10Z,13Z,16Z)-docosapentaenoate + oxidized [NADPH--hemoprotein reductase] + H2O + H(+) [RHEA:52120]
  (5Z,8Z,11Z,14Z)-eicosatetraenoate + reduced [NADPH--hemoprotein reductase] + O2 = (14R,15S)-epoxy-(5Z,8Z,11Z)-eicosatrienoate + oxidized [NADPH--hemoprotein reductase] + H2O + H(+) [RHEA:49860]
  all-trans-retinal + reduced [NADPH--hemoprotein reductase] + O2 = all-trans-retinoate + oxidized [NADPH--hemoprotein reductase] + H2O + 2 H(+) [RHEA:42088]
  (15S)-hydroperoxy-(5Z,8Z,11Z,13E)-eicosatetraenoate = 15-oxo-(5Z,8Z,11Z,13E)-eicosatetraenoate + H2O [RHEA:48636]
  (12S)-hydroperoxy-(5Z,8Z,10E,14Z)-eicosatetraenoate = 12-oxo-(5Z,8Z,10E,14Z)-eicosatetraenoate + H2O [RHEA:37947]
  (13S)-hydroperoxy-(9Z,11E)-octadecadienoate = 13-oxo-(9Z,11E)-octadecadienoate + H2O [RHEA:48716]
  (5S)-hydroperoxy-(6E,8Z,11Z,14Z)-eicosatetraenoate = 5-oxo-(6E,8Z,11Z,14Z)-eicosatetraenoate + H2O [RHEA:48632]
  (5Z,8Z,11Z,14Z,17Z)-eicosapentaenoate + reduced [NADPH--hemoprotein reductase] + O2 = (17R,18S)-epoxy-(5Z,8Z,11Z,14Z)-eicosatetraenoate + oxidized [NADPH--hemoprotein reductase] + H2O + H(+) [RHEA:39779]
  (5Z,8Z,11Z,14Z)-eicosatetraenoate + reduced [NADPH--hemoprotein reductase] + O2 = 19-hydroxy-(5Z,8Z,11Z,14Z)-eicosatetraenoate + oxidized [NADPH--hemoprotein reductase] + H2O + H(+) [RHEA:39759]
Member: hydroperoxy icosatetraenoate dehydratase (EC 4.2.1.152). Genes: LOC101359541 (A0A2Y9R175)
  all-trans-retinol + reduced [NADPH--hemoprotein reductase] + O2 = all-trans-retinal + oxidized [NADPH--hemoprotein reductase] + 2 H2O + H(+) [RHEA:42092]
  estrone + reduced [NADPH--hemoprotein reductase] + O2 = 4-hydroxyestrone + oxidized [NADPH--hemoprotein reductase] + H2O + H(+) [RHEA:47292]
  estrone + reduced [NADPH--hemoprotein reductase] + O2 = 2-hydroxyestrone + oxidized [NADPH--hemoprotein reductase] + H2O + H(+) [RHEA:47208]
  17beta-estradiol + reduced [NADPH--hemoprotein reductase] + O2 = 2-hydroxy-17beta-estradiol + oxidized [NADPH--hemoprotein reductase] + H2O + H(+) [RHEA:47212]
  17beta-estradiol + reduced [NADPH--hemoprotein reductase] + O2 = 4-hydroxy-17beta-estradiol + oxidized [NADPH--hemoprotein reductase] + H2O + H(+) [RHEA:47280]
  (5Z,8Z,11Z,14Z)-eicosatetraenoate + reduced [NADPH--hemoprotein reductase] + O2 = (14R,15S)-epoxy-(5Z,8Z,11Z)-eicosatrienoate + oxidized [NADPH--hemoprotein reductase] + H2O + H(+) [RHEA:49860]
  (4Z,7Z,10Z,13Z,16Z,19Z)-docosahexaenoate + reduced [NADPH--hemoprotein reductase] + O2 = (19R,20S)-epoxy-(4Z,7Z,10Z,13Z,16Z)-docosapentaenoate + oxidized [NADPH--hemoprotein reductase] + H2O + H(+) [RHEA:52120]
  all-trans-retinal + reduced [NADPH--hemoprotein reductase] + O2 = all-trans-retinoate + oxidized [NADPH--hemoprotein reductase] + H2O + 2 H(+) [RHEA:42088]
  (15S)-hydroperoxy-(5Z,8Z,11Z,13E)-eicosatetraenoate = 15-oxo-(5Z,8Z,11Z,13E)-eicosatetraenoate + H2O [RHEA:48636]
  (13S)-hydroperoxy-(9Z,11E)-octadecadienoate = 13-oxo-(9Z,11E)-octadecadienoate + H2O [RHEA:48716]
  (12S)-hydroperoxy-(5Z,8Z,10E,14Z)-eicosatetraenoate = 12-oxo-(5Z,8Z,10E,14Z)-eicosatetraenoate + H2O [RHEA:37947]
  (5S)-hydroperoxy-(6E,8Z,11Z,14Z)-eicosatetraenoate = 5-oxo-(6E,8Z,11Z,14Z)-eicosatetraenoate + H2O [RHEA:48632]
  (5Z,8Z,11Z,14Z,17Z)-eicosapentaenoate + reduced [NADPH--hemoprotein reductase] + O2 = (17R,18S)-epoxy-(5Z,8Z,11Z,14Z)-eicosatetraenoate + oxidized [NADPH--hemoprotein reductase] + H2O + H(+) [RHEA:39779]
  (5Z,8Z,11Z,14Z)-eicosatetraenoate + reduced [NADPH--hemoprotein reductase] + O2 = 19-hydroxy-(5Z,8Z,11Z,14Z)-eicosatetraenoate + oxidized [NADPH--hemoprotein reductase] + H2O + H(+) [RHEA:39759]

Pathway: retinol metabolism (cofactor metabolism) in Trichechus manatus latirostris.
